Riboflavin metabolism - Candidatus Pseudothioglobus singularis
KEGG pathway tsn00740
Organism: Candidatus Pseudothioglobus singularis (Prokaryotes > Bacteria > other Gammaproteobacteria > Pseudothioglobus)
Genes are placed on KEGG's reference pathway by orthology. The organism may not use every step.
Class: Metabolism > Metabolism of cofactors and vitamins

Riboflavin biosynthesis, plants and bacteria, GTP => riboflavin/FMN/FAD (module M00125, partly present):
(1) GTP => 2,5-Diamino-6-(5-phospho-D-ribosylamino)pyrimidin-4(3H)-one. GTP + 4 H2O <=> Formate + 2,5-Diamino-6-(5-phospho-D-ribosylamino)pyrimidin-4(3H)-one + 2 Orthophosphate (R00425, EC 3.5.4.25). Catalysed by 3,4-dihydroxy 2-butanone 4-phosphate synthase / GTP cyclohydrolase II: W908_04035.
(2) 2,5-Diamino-6-(5-phospho-D-ribosylamino)pyrimidin-4(3H)-one => 5-Amino-6-(5'-phosphoribosylamino)uracil. 2,5-Diamino-6-(5-phospho-D-ribosylamino)pyrimidin-4(3H)-one + H2O <=> 5-Amino-6-(5'-phosphoribosylamino)uracil + Ammonia (R03459, EC 3.5.4.26). Catalysed by diaminohydroxyphosphoribosylaminopyrimidine deaminase / 5-amino-6-(5-phosphoribosylamino)uracil reductase: W908_02290.
(3) 5-Amino-6-(5'-phosphoribosylamino)uracil => 5-Amino-6-(5'-phospho-D-ribitylamino)uracil. 5-Amino-6-(5'-phospho-D-ribitylamino)uracil + NADP+ <=> 5-Amino-6-(5'-phosphoribosylamino)uracil + NADPH + H+ (R03458, EC 1.1.1.193). Catalysed by diaminohydroxyphosphoribosylaminopyrimidine deaminase / 5-amino-6-(5-phosphoribosylamino)uracil reductase: W908_02290.
(4) 5-Amino-6-(5'-phospho-D-ribitylamino)uracil => 5-Amino-6-(1-D-ribitylamino)uracil. Reaction R07280. No gene is listed for this step.
(5) New starting compound: D-Ribulose 5-phosphate => L-3,4-Dihydroxybutan-2-one 4-phosphate. D-Ribulose 5-phosphate <=> L-3,4-Dihydroxybutan-2-one 4-phosphate + Formate (R07281, EC 4.1.99.12). Catalysed by 3,4-dihydroxy 2-butanone 4-phosphate synthase / GTP cyclohydrolase II: W908_04035.
(6) 5-Amino-6-(1-D-ribitylamino)uracil + L-3,4-Dihydroxybutan-2-one 4-phosphate => 6,7-Dimethyl-8-(D-ribityl)lumazine. 5-Amino-6-(1-D-ribitylamino)uracil + L-3,4-Dihydroxybutan-2-one 4-phosphate <=> 6,7-Dimethyl-8-(D-ribityl)lumazine + 2 H2O + Orthophosphate (R04457, EC 2.5.1.78). Catalysed by 6,7-dimethyl-8-ribityllumazine synthase: ribH (W908_04040).
(7) 6,7-Dimethyl-8-(D-ribityl)lumazine => Riboflavin. 2 6,7-Dimethyl-8-(D-ribityl)lumazine <=> Riboflavin + 5-Amino-6-(1-D-ribitylamino)uracil (R00066, EC 2.5.1.9). Catalysed by riboflavin synthase: W908_04030.
(8) Riboflavin => FMN. ATP + Riboflavin <=> ADP + FMN (R00549, EC 2.7.1.26). Catalysed by riboflavin kinase / FMN adenylyltransferase: W908_08695.
(9) FMN => FAD. ATP + FMN <=> Diphosphate + FAD (R00161, EC 2.7.7.2). Catalysed by riboflavin kinase / FMN adenylyltransferase: W908_08695.

Further reactions:
* FMN => Reduced FMN. Reduced FMN + NAD+ <=> FMN + NADH + H+ (R05705, EC 1.5.1.36). Catalysed by flavin-dependent trigonelline monooxygenase, reductase component: W908_00225.
* FAD => FADH2. FADH2 + NAD+ <=> FAD + NADH + H+ (R09748, EC 1.5.1.36). Catalysed by flavin-dependent trigonelline monooxygenase, reductase component: W908_00225.

Compounds on the reference map, across all species:
FAD; GTP; FMN; D-Ribulose 5-phosphate; Dimethylallyl diphosphate; Riboflavin; Ribitol; Reduced riboflavin; 5-Amino-6-(5'-phosphoribosylamino)uracil; 2,5-Diamino-6-(5-phospho-D-ribosylamino)pyrimidin-4(3H)-one; FADH2; Prenol; Lumichrome; Reduced FMN; Dimethylbenzimidazole; 6,7-Dimethyl-8-(D-ribityl)lumazine; 5-Amino-6-(5'-phospho-D-ribitylamino)uracil; 5-Amino-6-(1-D-ribitylamino)uracil; 7-Hydroxy-6-methyl-8-ribityllumazine; L-3,4-Dihydroxybutan-2-one 4-phosphate; 2-Amino-5-formylamino-6-(5-phospho-D-ribosylamino)pyrimidin-4(3H)-one; 2,5-Diamino-6-(5-phospho-D-ribitylamino)pyrimidin-4(3H)-one; Dimethylallyl phosphate; Prenylated FMNH2

Related pathways:
* Pentose phosphate pathway; Pentose and glucuronate interconversions; Purine metabolism; Porphyrin metabolism; Terpenoid backbone biosynthesis
